EMBL GEMs Herpetosiphon geysericola DSM 7119: Oxidative Phosphorylation
Organism: Herpetosiphon geysericola DSM 7119
14 reactions and 21 genes.
The model file names no subsystems; reactions are grouped by the subsystem or pathway that their identifiers have in BiGG, VMH, KEGG or MetaCyc, so a group may be only a fragment of its pathway.

reaction | equation | compartment | EC | gene rule | PMID
CYTBDpp: Cytochrome oxidase bd (ubiquinol-8: 2 protons) (periplasm) | 2 H+ [cytosol] + 0.5 O2 [cytosol] + Ubiquinol-8 [cytosol] -> H2O [cytosol] + Ubiquinone-8 [cytosol] + 2 H+ [periplasm] | several | - | WP_054533215.1 and WP_054533216.1 | -
FDH2: Formate dehydrogenase (quinone-8: 2 protons) | Formate [cytosol] + 3 H+ [cytosol] + Ubiquinone-8 [cytosol] -> CO2 [cytosol] + Ubiquinol-8 [cytosol] + 2 H+ [extracellular space] | several | 1.2.2.1 | WP_054533017.1 | -
G3PD5: Glycerol-3-phosphate dehydrogenase (ubiquinone-8) | Glycerol 3-phosphate + Ubiquinone-8 -> Dihydroxyacetone phosphate + Ubiquinol-8 | cytosol | - | WP_054535131.1 or (WP_054534855.1 and WP_054535036.1) | -
G3PD6: Glycerol-3-phosphate dehydrogenase (menaquinone-8) | Glycerol 3-phosphate + Menaquinone 8 -> Dihydroxyacetone phosphate + Menaquinol 8 | cytosol | - | WP_054535131.1 or (WP_054534855.1 and WP_054535036.1) | -
GLCDpp: Glucose dehydrogenase (ubiquinone-8 as acceptor) (periplasm) | Ubiquinone-8 [cytosol] + D-Glucose [periplasm] + H2O [periplasm] -> Ubiquinol-8 [cytosol] + D-Gluconate [periplasm] + H+ [periplasm] | several | - | WP_054533977.1 or WP_054537505.1 | -
NADH10: NADH dehydrogenase (menaquinone-8 & 0 protons) | H+ + Menaquinone 8 + NADH -> Menaquinol 8 + NAD+ | cytosol | - | WP_054533961.1 | -
NADH5: NADH dehydrogenase (ubiquinone-8 ) | H+ + NADH + Ubiquinone-8 -> NAD+ + Ubiquinol-8 | cytosol | - | WP_054533961.1 or WP_054536611.1 | -
NADPHQR2: NADPH Quinone Reductase (Ubiquinone-8) | H+ + NADPH + Ubiquinone-8 -> NADP+ + Ubiquinol-8 | cytosol | - | WP_054536936.1 or WP_083470059.1 | -
QRr | H+ + NADPH + Ubiquinone -> NADP+ + Ubiquinol | cytosol | - | WP_054534527.1 | -
TRDR: Thioredoxin reductase (NADPH) | H+ + NADPH + Oxidized thioredoxin -> NADP+ + Reduced thioredoxin | cytosol | 1.8.1.9 | WP_054534226.1 or WP_054535897.1 or WP_054535902.1 or WP_054536079.1 or WP_054536684.1 or WP_083470081.1 or (WP_054532876.1 and WP_054535902.1) or (WP_054534074.1 and WP_054535902.1) or (WP_054534226.1 and WP_054535902.1) | -
G3PD7: Glycerol-3-phosphate dehydrogenase (demethylmenaquinone-8) | 2-Demethylmenaquinone 8 + Glycerol 3-phosphate -> 2-Demethylmenaquinol 8 + Dihydroxyacetone phosphate | cytosol | 1.1.99.5 | WP_054535131.1 or (WP_054534855.1 and WP_054535036.1) | -
TETDHpp2: Tetrathionate Dehydrogenase Demethylmenaquinol 8 periplasm | 2-Demethylmenaquinol 8 [cytosol] + Tetrathionate [periplasm] -> 2-Demethylmenaquinone 8 [cytosol] + 2 H+ [periplasm] + 2 Thiosulfate [periplasm] | several | - | - | -
NADH9: NADH dehydrogenase (demethylmenaquinone-8 & 0 protons) | 2-Demethylmenaquinone 8 + H+ + NADH -> 2-Demethylmenaquinol 8 + NAD+ | cytosol | - | WP_054533961.1 | -
TMAOR2e: Trimethylamine N-oxide reductase (demethylmenaquinol 8) | 2-Demethylmenaquinol 8 [cytosol] + H+ [extracellular space] + Trimethylamine N-oxide [extracellular space] -> 2-Demethylmenaquinone 8 [cytosol] + H2O [extracellular space] + Trimethylamine [extracellular space] | several | - | - | -

Genes: WP_054533215.1, WP_054533216.1, WP_054533017.1, WP_054535131.1, WP_054534855.1, WP_054535036.1, WP_054533977.1, WP_054537505.1, WP_054533961.1, WP_054536611.1, WP_054536936.1, WP_083470059.1, WP_054534527.1, WP_054534226.1, WP_054535897.1, WP_054535902.1, WP_054536079.1, WP_054536684.1, WP_083470081.1, WP_054532876.1, WP_054534074.1